Polypeptide chain elongation in Pseudodesulfovibrio senegalensis

Class: Protein biosynthesis. Proteins placed by automatic annotation (unreviewed entries).

Other members. Genes: efp (F8A88_11555, A0A6N6N133)
